A KEGG organism pathway
Organism: Zymomonas mobilis subsp. mobilis CP4 = NRRL B-14023 (Prokaryotes > Bacteria > Alphaproteobacteria > Zymomonas)
Derived from the reference map by orthology, which does not show that the pathway is active here.

## Genes
ZCP4_1317: 16S ribosomal RNA [K01977]
ZCP4_1575: 16S ribosomal RNA [K01977]
ZCP4_1320: 23S ribosomal RNA [K01980]
ZCP4_1578: 23S ribosomal RNA [K01980]
ZCP4_1321: 5S ribosomal RNA [K01985]
ZCP4_1579: 5S ribosomal RNA [K01985]
ZCP4_1377: SSU ribosomal protein S1P [K02945]
ZCP4_0175: SSU ribosomal protein S2P [K02967]
ZCP4_0758: SSU ribosomal protein S3P [K02982]
ZCP4_1759: SSU ribosomal protein S4P [K02986]
ZCP4_0747: SSU ribosomal protein S5P [K02988]
ZCP4_0110: SSU ribosomal protein S6P [K02990]
ZCP4_0768: SSU ribosomal protein S7P [K02992]
ZCP4_0750: SSU ribosomal protein S8P [K02994]
ZCP4_0429: SSU ribosomal protein S9P [K02996]
ZCP4_0765: SSU ribosomal protein S10P [K02946]
ZCP4_0741: SSU ribosomal protein S11P [K02948]
ZCP4_0769: SSU ribosomal protein S12P [K02950]
ZCP4_0742: SSU ribosomal protein S13P [K02952]
ZCP4_0751: SSU ribosomal protein S14P [K02954]
ZCP4_0728: SSU ribosomal protein S15P [K02956]
ZCP4_0250: SSU ribosomal protein S16P [K02959]
ZCP4_0755: SSU ribosomal protein S17P [K02961]
ZCP4_0109: SSU ribosomal protein S18P [K02963]
ZCP4_0760: SSU ribosomal protein S19P [K02965]
ZCP4_1766: SSU ribosomal protein S20P [K02968]
ZCP4_1450: SSU ribosomal protein S21P [K02970]
ZCP4_0570: LSU ribosomal protein L1P [K02863]
ZCP4_0761: LSU ribosomal protein L2P [K02886]
ZCP4_0764: LSU ribosomal protein L3P [K02906]
ZCP4_0763: LSU ribosomal protein L4P [K02926]
ZCP4_0752: LSU ribosomal protein L5P [K02931]
ZCP4_0749: LSU ribosomal protein L6P [K02933]
ZCP4_0108: LSU ribosomal protein L9P [K02939]
ZCP4_0569: LSU ribosomal protein L10P [K02864]
ZCP4_0571: LSU ribosomal protein L11P [K02867]
ZCP4_0568: LSU ribosomal protein L12P [K02935]
ZCP4_0428: LSU ribosomal protein L13P [K02871]
ZCP4_0754: LSU ribosomal protein L14P [K02874]
ZCP4_0745: LSU ribosomal protein L15P [K02876]
ZCP4_0757: LSU ribosomal protein L16P [K02878]
ZCP4_0739: LSU ribosomal protein L17P [K02879]
ZCP4_0748: LSU ribosomal protein L18P [K02881]
ZCP4_0247: LSU ribosomal protein L19P [K02884]
ZCP4_1633: LSU ribosomal protein L20P [K02887]
ZCP4_1035: LSU ribosomal protein L21P [K02888]
ZCP4_0759: LSU ribosomal protein L22P [K02890]
ZCP4_0762: LSU ribosomal protein L23P [K02892]
ZCP4_0753: LSU ribosomal protein L24P [K02895]
ZCP4_1271: LSU ribosomal protein L25P [K02897]
ZCP4_1036: LSU ribosomal protein L27P [K02899]
ZCP4_0964: LSU ribosomal protein L28P [K02902]
ZCP4_0756: LSU ribosomal protein L29P [K02904]
ZCP4_0746: LSU ribosomal protein L30P [K02907]
ZCP4_0186: LSU ribosomal protein L31P [K02909]
ZCP4_1282: LSU ribosomal protein L32P [K02911]
ZCP4_1002: LSU ribosomal protein L33P [K02913]
ZCP4_1632: LSU ribosomal protein L35P [K02916]
ZCP4_0089: LSU ribosomal protein L36P [K02919]

Name of this pathway: Ribosome - Zymomonas mobilis subsp. mobilis CP4 = NRRL B-14023
KEGG pathway zmi03010
Class: Genetic Information Processing > Translation
